CTP biosynthesis via de novo pathway in Loigolactobacillus backii

Class: Pyrimidine metabolism. Proteins placed by automatic annotation (unreviewed entries).

Sub-pathway: UDP from UMP (UMPK route)
Step 1 of 1: UMP kinase (EC 2.7.4.22). Genes: pyrH (AYR53_08435, A0A192H3D7)
  UMP + ATP = UDP + ADP [RHEA:24400]

Sub-pathway: CTP from UDP
Step 2 of 2: CTP synthase (glutamine hydrolyzing) (EC 6.3.4.2). Genes: pyrG (AYR53_05675, A0A192H250)
  UTP + L-glutamine + ATP + H2O = CTP + L-glutamate + ADP + phosphate + 2 H(+) [RHEA:26426]
  UTP + NH4(+) + ATP = CTP + ADP + phosphate + 2 H(+) [RHEA:16597]
  L-glutamine + H2O = L-glutamate + NH4(+) [RHEA:15889]
